Organism: Oryza sativa Kitaake
Source: MapMan bin assignment (PLAZA 5.0)

Genes assigned to this bin (1):
- OsKitaake12g203800

MapMan bin: Amino acid metabolism > degradation > branched-chain amino acid > leucine > methylcrotonoyl-CoA carboxylase heterodimer > subunit alpha
Identifier: 4.2.7.5.1.1
Parent bin: Amino acid metabolism > degradation > branched-chain amino acid > leucine > methylcrotonoyl-CoA carboxylase heterodimer
